N-acetylneuraminate degradation in Kosmotoga olearia TBF 19.5.1

Class: Amino-sugar metabolism. Proteins placed by automatic annotation (unreviewed entries).

Sub-pathway: D-fructose 6-phosphate from N-acetylneuraminate
Step 3 of 5: N-acylglucosamine-6-phosphate 2-epimerase (EC 5.1.3.9). Genes: nanE (Kole_1183, C5CIM1)
  an N-acyl-D-glucosamine 6-phosphate = an N-acyl-D-mannosamine 6-phosphate [RHEA:23932]
